L-homocysteine biosynthesis in Sphingorhabdus contaminans

Class: Amino-acid biosynthesis. Proteins placed by automatic annotation (unreviewed entries).

Sub-pathway: L-homocysteine from S-adenosyl-L-homocysteine
Step 1 of 1: adenosylhomocysteinase (EC 3.13.2.1). Genes: ahcY (FOM92_03230, A0A553WID9)
  S-adenosyl-L-homocysteine + H2O = L-homocysteine + adenosine [RHEA:21708]
